Organism: Nothobranchius furzeri. Proteins placed by automatic annotation (unreviewed entries).

Member: alpha-1,3-mannosyl-glycoprotein 2-beta-N-acetylglucosaminyltransferase (EC 2.4.1.101). Genes: MGAT1 (A0A1A8B2C5)
  N(4)-(alpha-D-Man-(1->3)-[alpha-D-Man-(1->3)-[alpha-D-Man-(1->6)]-alpha-D-Man-(1->6)]-beta-D-Man-(1->4)-beta-D-GlcNAc-(1->4)-beta-D-GlcNAc)-L-asparaginyl-[protein] (N-glucan mannose isomer 5A1,2) + UDP-N-acetyl-alpha-D-glucosamine = N(4)-{beta-D-GlcNAc-(1->2)-alpha-D-Man-(1->3)-[alpha-D-Man-(1->3)-[alpha-D-Man-(1->6)]-alpha-D-Man-(1->6)]-beta-D-Man-(1->4)-beta-D-GlcNAc-(1->4)-beta-D-GlcNAc}-L-asparaginyl-[protein] + UDP + H(+) [RHEA:11456]
Member: D-ribitol-5-phosphate cytidylyltransferase (EC 2.7.7.40). Genes: CRPPA (A0A1A8VE60)
  D-ribitol 5-phosphate + CTP + H(+) = CDP-L-ribitol + diphosphate [RHEA:12456]
  D-ribulose 5-phosphate + CTP + H(+) = CDP-D-ribulose + diphosphate [RHEA:53612]
  D-ribose 5-phosphate + CTP + H(+) = CDP-D-ribose + diphosphate [RHEA:53872]
Member: glycoprotein 6-alpha-L-fucosyltransferase (EC 2.4.1.68). Genes: FUT8 (A0A8C6NI20)
  N(4)-{beta-D-GlcNAc-(1->2)-alpha-D-Man-(1->3)-[beta-D-GlcNAc-(1->2)-alpha-D-Man-(1->6)]-beta-D-Man-(1->4)-beta-D-GlcNAc-(1->4)-beta-D-GlcNAc}-L-asparaginyl-[protein] + GDP-beta-L-fucose = an N(4)-{beta-D-GlcNAc-(1->2)-alpha-D-Man-(1->3)-[beta-D-GlcNAc-(1->2)-alpha-D-Man-(1->6)]-beta-D-Man-(1->4)-beta-D-GlcNAc-(1->4)-[alpha-L-Fuc-(1->6)]-beta-D-GlcNAc}-L-asparaginyl-[protein] + GDP + H(+) [RHEA:12985]
Member: UDP-N-acetylglucosamine--dolichyl-phosphate N-acetylglucosaminephosphotransferase (EC 2.7.8.15). Genes: DPAGT1 (A0A1A8VE43)
  a di-trans,poly-cis-dolichyl phosphate + UDP-N-acetyl-alpha-D-glucosamine = an N-acetyl-alpha-D-glucosaminyl-diphospho-di-trans,poly-cis-dolichol + UMP [RHEA:13289]
Member: dolichyldiphosphatase (EC 3.6.1.43). Genes: DOLPP1 (A0A1A7ZW87)
  a di-trans,poly-cis-dolichyl diphosphate + H2O = a di-trans,poly-cis-dolichyl phosphate + phosphate + H(+) [RHEA:14385]
Member: xylosylprotein 4-beta-galactosyltransferase (EC 2.4.1.133). Genes: B4GALT7 (A0A1A8UJC7)
  3-O-(beta-D-xylosyl)-L-seryl-[protein] + UDP-alpha-D-galactose = 3-O-(beta-D-galactosyl-(1->4)-beta-D-xylosyl)-L-seryl-[protein] + UDP + H(+) [RHEA:15297]
Member: N-acetylgalactosaminide beta-1,3-galactosyltransferase (EC 2.4.1.122). Genes: c1galt1lb (A0A1A8VHB3), c1galt1la (A0A1A8VHH2), ENSNFUG00015016548.1 (A0A8C6NXR8)
  an N-acetyl-alpha-D-galactosaminyl derivative + UDP-alpha-D-galactose = a beta-D-galactosyl-(1->3)-N-acetyl-alpha-D-galactosaminyl derivative + UDP + H(+) [RHEA:15621]
Member: alpha-1,6-mannosyl-glycoprotein 6-beta-N-acetylglucosaminyltransferase (EC 2.4.1.155). Genes: mgat5 (A0A1A7ZI61), MGAT5B (A0A8C6M2R1), LOC107390173 (A0A8C6P5W9), ENSNFUG00015020855.1 (A0A8C6PI42)
  N(4)-{beta-D-GlcNAc-(1->2)-[beta-D-GlcNAc-(1->4)]-alpha-D-Man-(1->3)-[beta-D-GlcNAc-(1->2)-alpha-D-Man-(1->6)]-beta-D-Man-(1->4)-beta-D-GlcNAc-(1->4)-beta-D-GlcNAc}-L-asparaginyl-[protein] + UDP-N-acetyl-alpha-D-glucosamine = N(4)-{beta-D-GlcNAc-(1->2)-[beta-D-GlcNAc-(1->4)]-alpha-D-Man-(1->3)-[beta-D-GlcNAc-(1->2)-[beta-D-GlcNAc-(1->6)]-alpha-D-Man-(1->6)]-beta-D-Man-(1->4)-beta-D-GlcNAc-(1->4)-beta-D-GlcNAc}-L-asparaginyl-[protein] + UDP + H(+) [RHEA:16921]
Member: dolichyl-phosphate-mannose--protein mannosyltransferase (EC 2.4.1.109). Genes: POMT1 (A0A8C6MLJ1)
  a di-trans,poly-cis-dolichyl beta-D-mannosyl phosphate + L-seryl-[protein] = 3-O-(alpha-D-mannosyl)-L-seryl-[protein] + a di-trans,poly-cis-dolichyl phosphate + H(+) [RHEA:17377]
  a di-trans,poly-cis-dolichyl beta-D-mannosyl phosphate + L-threonyl-[protein] = 3-O-(alpha-D-mannosyl)-L-threonyl-[protein] + a di-trans,poly-cis-dolichyl phosphate + H(+) [RHEA:53396]
Member: N-acetyllactosamine synthase (EC 2.4.1.90). Genes: B4GALT4 (A0A1A8B348), B4GALT2 (A0A1A8BBJ7), si:dkey-199f5.8 (A0A1A8UWN8), B4GALT1 (A0A8C6KEF5), LOC107373064 (A0A8C6M7T7), LOC107382995 (A0A8C6P119), LOC107396800 (A0A8C6PI67), ENSNFUG00015024354.1 (A0A8C6Q2Q2), LOC107395677 (A0A8C6VVU1)
  N-acetyl-D-glucosamine + UDP-alpha-D-galactose = beta-D-galactosyl-(1->4)-N-acetyl-D-glucosamine + UDP + H(+) [RHEA:17745]
Member: N-acetyllactosamine synthase (EC 2.4.1.90); neolactotriaosylceramide beta-1,4-galactosyltransferase (EC 2.4.1.275); beta-N-acetylglucosaminylglycopeptide beta-1,4-galactosyltransferase (EC 2.4.1.38). Genes: B4GALT3 (A0A1A8UDD1)
  N-acetyl-D-glucosamine + UDP-alpha-D-galactose = beta-D-galactosyl-(1->4)-N-acetyl-D-glucosamine + UDP + H(+) [RHEA:17745]
  a beta-D-GlcNAc-(1->3)-beta-D-Gal-(1->4)-beta-D-Glc-(1<->1)-Cer(d18:1(4E)) + UDP-alpha-D-galactose = a neolactoside nLc4Cer(d18:1(4E)) + UDP + H(+) [RHEA:31499]
  an N-acetyl-beta-D-glucosaminyl derivative + UDP-alpha-D-galactose = a beta-D-galactosyl-(1->4)-N-acetyl-beta-D-glucosaminyl derivative + UDP + H(+) [RHEA:22932]
  a beta-D-glucosylceramide + UDP-alpha-D-galactose = a beta-D-galactosyl-(1->4)-beta-D-glucosyl-(1<->1)-ceramide + UDP + H(+) [RHEA:62552]
  a neolactoside IV(3)-beta-GlcNAc-nLc4Cer + UDP-alpha-D-galactose = a neolactoside nLc6Cer + UDP + H(+) [RHEA:62548]
Member: N-acetylglucosaminyl-proteoglycan 4-beta-glucuronosyltransferase (EC 2.4.1.225); glucuronosyl-N-acetylglucosaminyl-proteoglycan 4-alpha-N-acetylglucosaminyltransferase (EC 2.4.1.224). Genes: EXT1 (A0A1A7ZJC4), ext1c (A0A1A8B2G8), LOC107377760 (A0A8C6KJU0)
  3-O-{alpha-D-GlcNAc-[(1->4)-beta-D-GlcA-(1->4)-alpha-D-GlcNAc](n)-(1->4)-beta-D-GlcA-(1->3)-beta-D-Gal-(1->3)-beta-D-Gal-(1->4)-beta-D-Xyl}-L-seryl-[protein] + UDP-alpha-D-glucuronate = 3-O-{[(1->4)-beta-D-GlcA-(1->4)-alpha-D-GlcNAc](n+1)-(1->4)-beta-D-GlcA-(1->3)-beta-D-Gal-(1->3)-beta-D-Gal-(1->4)-beta-D-Xyl}-L-seryl-[protein] + UDP + H(+) [RHEA:20908]
  3-O-{[(1->4)-beta-D-GlcA-(1->4)-alpha-D-GlcNAc](n)-(1->4)-beta-D-GlcA-(1->3)-beta-D-Gal-(1->3)-beta-D-Gal-(1->4)-beta-D-Xyl}-L-seryl-[protein] + UDP-N-acetyl-alpha-D-glucosamine = 3-O-{alpha-D-GlcNAc-[(1->4)-beta-D-GlcA-(1->4)-alpha-D-GlcNAc](n)-(1->4)-beta-D-GlcA-(1->3)-beta-D-Gal-(1->3)-beta-D-Gal-(1->4)-beta-D-Xyl}-L-seryl-[protein] + UDP + H(+) [RHEA:16213]
Member: dolichyl-phosphate beta-D-mannosyltransferase (EC 2.4.1.83). Genes: DPM1 (A0A1A8UCE9)
  a di-trans,poly-cis-dolichyl phosphate + GDP-alpha-D-mannose = a di-trans,poly-cis-dolichyl beta-D-mannosyl phosphate + GDP [RHEA:21184]
Member: dolichyl-diphosphooligosaccharide--protein glycotransferase (EC 2.4.99.18). Genes: STT3B (A0A1A7ZWN1), STT3A (A0A1A8V0N9)
  a di-trans,poly-cis-dolichyl diphosphooligosaccharide + L-asparaginyl-[protein] = N(4)-(oligosaccharide-(1->4)-N-acetyl-beta-D-glucosaminyl-(1->4)-N-acetyl-beta-D-glucosaminyl)-L-asparaginyl-[protein] + a di-trans,poly-cis-dolichyl diphosphate + H(+) [RHEA:22980]
Member: galactosylgalactosylxylosylprotein 3-beta-glucuronosyltransferase (EC 2.4.1.135). Genes: B3GAT1 (A0A1A8AGS4), B3GAT2 (A0A8C6L0I5), B3GAT3 (A0A8C6LRN7)
  3-O-(beta-D-galactosyl-(1->3)-beta-D-galactosyl-(1->4)-beta-D-xylosyl)-L-seryl-[protein] + UDP-alpha-D-glucuronate = 3-O-(beta-D-GlcA-(1->3)-beta-D-Gal-(1->3)-beta-D-Gal-(1->4)-beta-D-Xyl)-L-seryl-[protein] + UDP + H(+) [RHEA:24168]
Member: GDP-Man:Man2GlcNAc2-PP-dolichol alpha-1,6-mannosyltransferase (EC 2.4.1.257); GDP-Man:Man1GlcNAc2-PP-dolichol alpha-1,3-mannosyltransferase (EC 2.4.1.132). Genes: ALG2 (A0A8C6LY72)
  an alpha-D-Man-(1->3)-beta-D-Man-(1->4)-beta-D-GlcNAc-(1->4)-alpha-D-GlcNAc-diphospho-di-trans,poly-cis-dolichol + GDP-alpha-D-mannose = an alpha-D-Man-(1->3)-[alpha-D-Man-(1->6)]-beta-D-Man-(1->4)-beta-D-GlcNAc-(1->4)-alpha-D-GlcNAc-diphospho-di-trans,poly-cis-dolichol + GDP + H(+) [RHEA:29519]
  a beta-D-Man-(1->4)-beta-D-GlcNAc-(1->4)-alpha-D-GlcNAc-diphospho-di-trans,poly-cis-dolichol + GDP-alpha-D-mannose = an alpha-D-Man-(1->3)-beta-D-Man-(1->4)-beta-D-GlcNAc-(1->4)-alpha-D-GlcNAc-diphospho-di-trans,poly-cis-dolichol + GDP + H(+) [RHEA:29515]
Member: GDP-Man:Man3GlcNAc2-PP-dolichol alpha-1,2-mannosyltransferase (EC 2.4.1.131). Genes: ALG11 (A0A1A8A0Q2)
  an alpha-D-Man-(1->3)-[alpha-D-Man-(1->6)]-beta-D-Man-(1->4)-beta-D-GlcNAc-(1->4)-alpha-D-GlcNAc-diphospho-di-trans,poly-cis-dolichol + 2 GDP-alpha-D-mannose = an alpha-D-Man-(1->2)-alpha-D-Man-(1->2)-alpha-D-Man-(1->3)-[alpha-D-Man-(1->6)]-beta-D-Man-(1->4)-beta-D-GlcNAc-(1->4)-alpha-D-GlcNAc-diphospho-di-trans,poly-cis-dolichol + 2 GDP + 2 H(+) [RHEA:29523]
Member: dolichyl-P-Man:Man5GlcNAc2-PP-dolichol alpha-1,3-mannosyltransferase (EC 2.4.1.258). Genes: ALG3 (A0A1A8ACD4)
  an alpha-D-Man-(1->2)-alpha-D-Man-(1->2)-alpha-D-Man-(1->3)-[alpha-D-Man-(1->6)]-beta-D-Man-(1->4)-beta-D-GlcNAc-(1->4)-alpha-D-GlcNAc-diphospho-di-trans,poly-cis-dolichol + a di-trans,poly-cis-dolichyl beta-D-mannosyl phosphate = an alpha-D-Man-(1->2)-alpha-D-Man-(1->2)-alpha-D-Man-(1->3)-[alpha-D-Man-(1->3)-alpha-D-Man-(1->6)]-beta-D-Man-(1->4)-beta-D-GlcNAc-(1->4)-alpha-D-GlcNAc-diphospho-di-trans,poly-cis-dolichol + a di-trans,poly-cis-dolichyl phosphate + H(+) [RHEA:29527]
Member: dolichyl-P-Glc:Man9GlcNAc2-PP-dolichol alpha-1,3-glucosyltransferase (EC 2.4.1.267). Genes: ALG6 (A0A8C6Q933)
  an alpha-D-Man-(1->2)-alpha-D-Man-(1->2)-alpha-D-Man-(1->3)-[alpha-D-Man-(1->2)-alpha-D-Man-(1->3)-[alpha-D-Man-(1->2)-alpha-D-Man-(1->6)]-alpha-D-Man-(1->6)]-beta-D-Man-(1->4)-beta-D-GlcNAc-(1->4)-alpha-D-GlcNAc-diphospho-di-trans,poly-cis-dolichol + a di-trans,poly-cis-dolichyl beta-D-glucosyl phosphate = an alpha-D-Glc-(1->3)-alpha-D-Man-(1->2)-alpha-D-Man-(1->2)-alpha-D-Man-(1->3)-[alpha-D-Man-(1->2)-alpha-D-Man-(1->3)-[alpha-D-Man-(1->2)-alpha-D-Man-(1->6)]-alpha-D-Man-(1->6)]-beta-D-Man-(1->4)-beta-D-GlcNAc-(1->4)-alpha-D-GlcNAc-diphospho-di-trans,poly-cis-dolichol + a di-trans,poly-cis-dolichyl phosphate + H(+) [RHEA:30635]
Member: glucosylceramide beta-1,4-galactosyltransferase (EC 2.4.1.274). Genes: b4galt5 (A0A1A7Z893)
  a beta-D-glucosyl-(1<->1')-N-acylsphing-4-enine + UDP-alpha-D-galactose = a beta-D-Gal-(1->4)-beta-D-Glc-(1<->1)-Cer(d18:1(4E)) + UDP + H(+) [RHEA:31495]
Member: protein O-mannose beta-1,4-N-acetylglucosaminyltransferase (EC 2.4.1.312). Genes: POMGNT2 (A0A1A8ANV0)
  3-O-(alpha-D-mannosyl)-L-threonyl-[protein] + UDP-N-acetyl-alpha-D-glucosamine = 3-O-(N-acetyl-beta-D-glucosaminyl-(1->4)-alpha-D-mannosyl)-L-threonyl-[protein] + UDP + H(+) [RHEA:37663]
Member. Genes: B4GAT1 (A0A1A8U1Y1)
  3-O-[beta-D-Xyl-(1->4)-Rib-ol-P-Rib-ol-P-3-beta-D-GalNAc-(1->3)-beta-D-GlcNAc-(1->4)-(O-6-P-alpha-D-Man)]-Thr-[protein] + UDP-alpha-D-glucuronate = 3-O-[beta-D-GlcA-(1->3)-beta-D-Xyl-(1->4)-Rib-ol-P-Rib-ol-P-3-beta-D-GalNAc-(1->3)-beta-D-GlcNAc-(1->4)-(O-6-P-alpha-D-Man)]-Thr-[protein] + UDP + H(+) [RHEA:46860]
Member: polypeptide N-acetylgalactosaminyltransferase (EC 2.4.1.41). Genes: GALNT3 (A0A1A7ZM75), GALNT10 (A0A1A8A0Y8), GALNT14 (A0A1A8UN74), galnt11 (A0A1A8V5G1), galnt6 (A0A8C6KZE0), GALNT2 (A0A8C6L127), GALNT16 (A0A8C6L840)
  L-threonyl-[protein] + UDP-N-acetyl-alpha-D-galactosamine = a 3-O-[N-acetyl-alpha-D-galactosaminyl]-L-threonyl-[protein] + UDP + H(+) [RHEA:52424]
  L-seryl-[protein] + UDP-N-acetyl-alpha-D-galactosamine = a 3-O-[N-acetyl-alpha-D-galactosaminyl]-L-seryl-[protein] + UDP + H(+) [RHEA:23956]
Member: ditrans,polycis-polyprenyl diphosphate synthase [(2E,6E)-farnesyl diphosphate specific] (EC 2.5.1.87). Genes: NUS1 (A0A1A8B623)
  n isopentenyl diphosphate + (2E,6E)-farnesyl diphosphate = a di-trans,poly-cis-polyprenyl diphosphate + n diphosphate [RHEA:53008]
Member. Genes: POMGNT1 (A0A1A7ZPP5)
  3-O-(alpha-D-mannosyl)-L-threonyl-[protein] + UDP-N-acetyl-alpha-D-glucosamine = 3-O-(N-acetyl-beta-D-glucosaminyl-(1->2)-alpha-D-mannosyl)-L-threonyl-[protein] + UDP + H(+) [RHEA:54128]
Member. Genes: ENSNFUG00015023906.1 (A0A8C6Q182), ENSNFUG00015023904.1 (A0A8C6VZ38)
  an N-acetyl-alpha-neuraminyl-(2->3)-beta-D-galactosyl-(1->4)-N-acetyl-beta-D-glucosaminyl derivative + GDP-beta-L-fucose = an alpha-Neu5Ac-(2->3)-beta-D-Gal-(1->4)-[alpha-L-Fuc-(1->3)]-beta-D-GlcNAc derivative + GDP + H(+) [RHEA:56076]
Member: 4-galactosyl-N-acetylglucosaminide 3-alpha-L-fucosyltransferase (EC 2.4.1.152). Genes: FUT9 (A0A8C6PUQ3)
  an N-acetyl-alpha-neuraminyl-(2->3)-beta-D-galactosyl-(1->4)-N-acetyl-beta-D-glucosaminyl derivative + GDP-beta-L-fucose = an alpha-Neu5Ac-(2->3)-beta-D-Gal-(1->4)-[alpha-L-Fuc-(1->3)]-beta-D-GlcNAc derivative + GDP + H(+) [RHEA:56076]
  a beta-D-galactosyl-(1->4)-N-acetyl-beta-D-glucosaminyl derivative + GDP-beta-L-fucose = a beta-D-galactosyl-(1->4)-[alpha-L-fucosyl-(1->3)]-N-acetyl-beta-D-glucosaminyl derivative + GDP + H(+) [RHEA:14257]
  a neolactoside nLc4Cer + GDP-beta-L-fucose = a neolactoside III(3)-alpha-Fuc-nLc4Cer + GDP + H(+) [RHEA:48376]
  an alpha-Neu5Ac-(2->3)-beta-D-Gal-(1->4)-beta-D-GlcNAc-(1->3)-beta-D-Gal-(1->4)-beta-D-GlcNAc derivative + GDP-beta-L-fucose = an alpha-Neu5Ac-(2->3)-beta-D-Gal-(1->4)-beta-D-GlcNAc-(1->3)-beta-D-Gal-(1->4)-[alpha-L-Fuc-(1->3)]-beta-D-GlcNAc derivative + GDP + H(+) [RHEA:68044]
  alpha-N-glycoloylneuraminosyl-(2->3)-beta-D-galactosyl-(1->4)-N-acetyl-beta-D-glucosaminyl-(1->3)-beta-D-galactosyl-(1->4)-N-acetyl-beta-D-glucosaminyl-(1->3)-beta-D-galactosyl-(1->4)-beta-D-glucosyl-(1<->1')-ceramide + GDP-beta-L-fucose = alpha-N-glycoloylneuraminosyl-(2->3)-beta-D-galactosyl-(1->4)-N-acetyl-beta-D-glucosaminyl-(1->3)-beta-D-galactosyl-(1->4)-[alpha-L-fucosyl-(1->3)]-N-acetyl-beta-D-glucosaminyl-(1->3)-beta-D-galactosyl-(1->4)-beta-D-glucosyl-(1<->1')-ceramide + GDP + H(+) [RHEA:48388]
  alpha-D-galactosyl-(1->3)-beta-D-galactosyl-(1->4)-N-acetyl-beta-D-glucosaminyl-(1->3)-beta-D-galactosyl-(1->4)-beta-D-glucosyl-(1<->1')-ceramide + GDP-beta-L-fucose = a neolactoside IV(3)-alpha-Gal,III(3)-alpha-Fuc-nLc4Cer + GDP + H(+) [RHEA:48380]
  an alpha-L-Fuc-(1->2)-beta-D-Gal-(1->4)-beta-D-GlcNAc derivative + GDP-beta-L-fucose = an alpha-L-Fuc-(1->2)-beta-D-Gal-(1->4)-[alpha-L-Fuc-(1->3)]-beta-D-GlcNAc derivative + GDP + H(+) [RHEA:77191]
  beta-D-Gal-(1->4)-beta-D-GlcNAc-(1->3)-beta-D-Gal-(1->4)-D-Glc + GDP-beta-L-fucose = beta-D-Gal-(1->4)-[alpha-L-Fuc-(1->3)]-beta-D-GlcNAc-(1->3)-beta-D-Gal-(1->4)-D-Glc + GDP + H(+) [RHEA:77187]
Member: 4-galactosyl-N-acetylglucosaminide 3-alpha-L-fucosyltransferase (EC 2.4.1.152). Genes: FUT9 (A0A1A8AAD5)
  an N-acetyl-alpha-neuraminyl-(2->3)-beta-D-galactosyl-(1->4)-N-acetyl-beta-D-glucosaminyl derivative + GDP-beta-L-fucose = an alpha-Neu5Ac-(2->3)-beta-D-Gal-(1->4)-[alpha-L-Fuc-(1->3)]-beta-D-GlcNAc derivative + GDP + H(+) [RHEA:56076]
  a beta-D-galactosyl-(1->4)-N-acetyl-beta-D-glucosaminyl derivative + GDP-beta-L-fucose = a beta-D-galactosyl-(1->4)-[alpha-L-fucosyl-(1->3)]-N-acetyl-beta-D-glucosaminyl derivative + GDP + H(+) [RHEA:14257]
  an alpha-Neu5Ac-(2->3)-beta-D-Gal-(1->4)-beta-D-GlcNAc-(1->3)-beta-D-Gal-(1->4)-beta-D-GlcNAc derivative + GDP-beta-L-fucose = an alpha-Neu5Ac-(2->3)-beta-D-Gal-(1->4)-beta-D-GlcNAc-(1->3)-beta-D-Gal-(1->4)-[alpha-L-Fuc-(1->3)]-beta-D-GlcNAc derivative + GDP + H(+) [RHEA:68044]
  a neolactoside nLc4Cer + GDP-beta-L-fucose = a neolactoside III(3)-alpha-Fuc-nLc4Cer + GDP + H(+) [RHEA:48376]
  alpha-N-glycoloylneuraminosyl-(2->3)-beta-D-galactosyl-(1->4)-N-acetyl-beta-D-glucosaminyl-(1->3)-beta-D-galactosyl-(1->4)-N-acetyl-beta-D-glucosaminyl-(1->3)-beta-D-galactosyl-(1->4)-beta-D-glucosyl-(1<->1')-ceramide + GDP-beta-L-fucose = alpha-N-glycoloylneuraminosyl-(2->3)-beta-D-galactosyl-(1->4)-N-acetyl-beta-D-glucosaminyl-(1->3)-beta-D-galactosyl-(1->4)-[alpha-L-fucosyl-(1->3)]-N-acetyl-beta-D-glucosaminyl-(1->3)-beta-D-galactosyl-(1->4)-beta-D-glucosyl-(1<->1')-ceramide + GDP + H(+) [RHEA:48388]
  beta-D-Gal-(1->4)-beta-D-GlcNAc-(1->3)-beta-D-Gal-(1->4)-D-Glc + GDP-beta-L-fucose = beta-D-Gal-(1->4)-[alpha-L-Fuc-(1->3)]-beta-D-GlcNAc-(1->3)-beta-D-Gal-(1->4)-D-Glc + GDP + H(+) [RHEA:77187]
  an alpha-L-Fuc-(1->2)-beta-D-Gal-(1->4)-beta-D-GlcNAc derivative + GDP-beta-L-fucose = an alpha-L-Fuc-(1->2)-beta-D-Gal-(1->4)-[alpha-L-Fuc-(1->3)]-beta-D-GlcNAc derivative + GDP + H(+) [RHEA:77191]
  alpha-D-galactosyl-(1->3)-beta-D-galactosyl-(1->4)-N-acetyl-beta-D-glucosaminyl-(1->3)-beta-D-galactosyl-(1->4)-beta-D-glucosyl-(1<->1')-ceramide + GDP-beta-L-fucose = a neolactoside IV(3)-alpha-Gal,III(3)-alpha-Fuc-nLc4Cer + GDP + H(+) [RHEA:48380]
Member. Genes: UGGT2 (A0A1A7ZUV0), UGGT1 (A0A8C6M7L4)
  N(4)-(alpha-D-Man-(1->2)-alpha-D-Man-(1->2)-alpha-D-Man-(1->3)-[alpha-D-Man-(1->2)-alpha-D-Man-(1->3)-[alpha-D-Man-(1->2)-alpha-D-Man-(1->6)]-alpha-D-Man-(1->6)]-beta-D-Man-(1->4)-beta-D-GlcNAc-(1->4)-beta-D-GlcNAc)-L-asparaginyl-[protein] (N-glucan mannose isomer 9A1,2,3B1,2,3) + UDP-alpha-D-glucose = N(4)-(alpha-D-Glc-(1->3)-alpha-D-Man-(1->2)-alpha-D-Man-(1->2)-alpha-D-Man-(1->3)-[alpha-D-Man-(1->2)-alpha-D-Man-(1->3)-[alpha-D-Man-(1->2)-alpha-D-Man-(1->6)]-alpha-D-Man-(1->6)]-beta-D-Man-(1->4)-beta-D-GlcNAc-(1->4)-beta-D-GlcNAc)-L-asparaginyl-[protein] + UDP + H(+) [RHEA:61304]
Member: peptide-O-fucosyltransferase (EC 2.4.1.221). Genes: POFUT1 (A0A1A7ZAG7), FUT11 (A0A1A7ZIT3), ENSNFUG00015023896.1 (A0A8C6PYB4)
  L-seryl-[protein] + GDP-beta-L-fucose = 3-O-(alpha-L-fucosyl)-L-seryl-[protein] + GDP + H(+) [RHEA:63644]
  L-threonyl-[protein] + GDP-beta-L-fucose = 3-O-(alpha-L-fucosyl)-L-threonyl-[protein] + GDP + H(+) [RHEA:70491]
Member: peptide-O-fucosyltransferase (EC 2.4.1.221). Genes: POFUT1 (A0A1A8ARL4)
  L-threonyl-[protein] + GDP-beta-L-fucose = 3-O-(alpha-L-fucosyl)-L-threonyl-[protein] + GDP + H(+) [RHEA:70491]
  L-seryl-[protein] + GDP-beta-L-fucose = 3-O-(alpha-L-fucosyl)-L-seryl-[protein] + GDP + H(+) [RHEA:63644]
Member: peptide-O-fucosyltransferase (EC 2.4.1.221); 4-galactosyl-N-acetylglucosaminide 3-alpha-L-fucosyltransferase (EC 2.4.1.152). Genes: FUT4 (A0A8C6VUZ0)
  L-threonyl-[protein] + GDP-beta-L-fucose = 3-O-(alpha-L-fucosyl)-L-threonyl-[protein] + GDP + H(+) [RHEA:70491]
  L-seryl-[protein] + GDP-beta-L-fucose = 3-O-(alpha-L-fucosyl)-L-seryl-[protein] + GDP + H(+) [RHEA:63644]
  an N-acetyl-alpha-neuraminyl-(2->3)-beta-D-galactosyl-(1->4)-N-acetyl-beta-D-glucosaminyl derivative + GDP-beta-L-fucose = an alpha-Neu5Ac-(2->3)-beta-D-Gal-(1->4)-[alpha-L-Fuc-(1->3)]-beta-D-GlcNAc derivative + GDP + H(+) [RHEA:56076]
  a beta-D-galactosyl-(1->4)-N-acetyl-beta-D-glucosaminyl derivative + GDP-beta-L-fucose = a beta-D-galactosyl-(1->4)-[alpha-L-fucosyl-(1->3)]-N-acetyl-beta-D-glucosaminyl derivative + GDP + H(+) [RHEA:14257]
  an alpha-Neu5Ac-(2->3)-beta-D-Gal-(1->4)-beta-D-GlcNAc-(1->3)-beta-D-Gal-(1->4)-beta-D-GlcNAc derivative + GDP-beta-L-fucose = an alpha-Neu5Ac-(2->3)-beta-D-Gal-(1->4)-beta-D-GlcNAc-(1->3)-beta-D-Gal-(1->4)-[alpha-L-Fuc-(1->3)]-beta-D-GlcNAc derivative + GDP + H(+) [RHEA:68044]
  an alpha-Neu5Ac-(2->3)-beta-D-Gal-(1->4)-beta-D-GlcNAc6S derivative + GDP-beta-L-fucose = an alpha-Neu5Ac-(2->3)-beta-D-Gal-(1->4)-[alpha-L-Fuc-(1->3)]-beta-D-GlcNAc6S derivative + GDP + H(+) [RHEA:62004]
Member: polyprenal reductase (EC 1.3.1.94); 3-oxo-5alpha-steroid 4-dehydrogenase (NADP(+)) (EC 1.3.1.22). Genes: SRD5A3 (A0A8C6M3S0)
  a di-trans,poly-cis-dolichal + NADP(+) = a di-trans,poly-cis-polyprenal + NADPH + H(+) [RHEA:80727]
  17beta-hydroxy-5alpha-androstan-3-one + NADP(+) = testosterone + NADPH + H(+) [RHEA:50820]
  androst-4-ene-3,17-dione + NADPH + H(+) = 5alpha-androstan-3,17-dione + NADP(+) [RHEA:50816]
  a 3-oxo-5alpha-steroid + NADP(+) = a 3-oxo-Delta(4)-steroid + NADPH + H(+) [RHEA:54384]
Other members. Genes: TMTC4 (A0A1A7ZTQ9), TMTC2 (A0A1A8A081), GALNT1 (A0A1A8A322), ALG8 (A0A1A8ADB6), MGAT2 (A0A1A8AFP3), MAGT1 (A0A1A8APU3), DPM2 (A0A1A8B6N1), GALNT9 (A0A1A8U7H5), TMTC3 (A0A1A8UTZ2), OGT (A0A8C6KE56), ENSNFUG00015003846.1 (A0A8C6KPN2), TUSC3 (A0A8C6KWY9), GALNT8 (A0A8C6KYN9), GALNT2 (A0A8C6L114), DDOST (A0A8C6L2S6), DAD1 (A0A8C6L949), GALNT17 (A0A8C6LIA3), si:ch73-91k6.2 (A0A8C6LLN1), TMTC1 (A0A8C6LPL9), galnt11 (A0A8C6LS80), ENSNFUG00015015503.1 (A0A8C6MC73), galnt7 (A0A8C6MD71), ext1c (A0A8C6MHA7), OSTC (A0A8C6NSF4), ALG9 (A0A8C6P7R0), RPN2 (A0A8C6P9U3), LOC107391213 (A0A8C6PBE9), GALNT4 (A0A8C6PE04), GALNT12 (A0A8C6PEF4), DPM3 (A0A8C6PG27), GALNT18 (A0A8C6PHC3), RPN1 (A0A8C6PHG2), GALNT13 (A0A8C6PXR2), GALNT5 (A0A8C6VZ66)

Pathway: protein glycosylation (protein modification) in Nothobranchius furzeri.
